Organism: Solanum lycopersicum
Source: TomatoCyc table of 20230103 (computationally predicted pathway/genome database)

Steps:
1. 5-phospho-α-D-ribose 1-diphosphate + uracil => diphosphate + UMP (EC 2.4.2.9)
   enzyme: uracil phosphoribosyltransferase, encoded by Solyc02g067880.3, Solyc03g063860.1, Solyc06g065580.3, Solyc07g065890.3, Solyc09g011300.3, Solyc10g005880.3
2. ATP + UMP => ADP + UDP (EC 2.7.4.22, 2.7.4.14)
   enzyme: UMP kinase, encoded by Solyc01g088480.3, Solyc03g078080.5, Solyc03g083610.4, Solyc08g077300.3, Solyc09g008850.3
3. ATP + UDP => ADP + UTP (EC 2.7.4.6)
   no enzyme is linked to this step in the database
4. ATP + UTP + L-glutamine + H2O => 2 H+ + ADP + phosphate + CTP + L-glutamate (EC 6.3.4.2)
   enzyme: CTP synthetase, encoded by Solyc01g056850.3, Solyc01g079650.3, Solyc01g098530.3, Solyc01g161360.1, Solyc01g161530.1, Solyc02g082190.3, Solyc02g082560.1, Solyc02g084300.1, Solyc02g086410.3, Solyc02g088940.3, Solyc02g090040.3, Solyc06g016800.3

Genes (23): Solyc02g067880, Solyc03g063860, Solyc06g065580, Solyc07g065890, Solyc09g011300, Solyc10g005880, Solyc01g088480, Solyc03g078080, Solyc03g083610, Solyc08g077300, Solyc09g008850, Solyc01g056850, Solyc01g079650, Solyc01g098530, Solyc01g161360, Solyc01g161530, Solyc02g082190, Solyc02g082560, Solyc02g084300, Solyc02g086410, Solyc02g088940, Solyc02g090040, Solyc06g016800

Pathway name: superpathway of pyrimidine nucleobases salvage

Identifier: PWY-7208
Pathway class: Pyrimidine Nucleotide Salvage
Sub-pathways: pyrimidine nucleobases salvage I; UTP and CTP de novo biosynthesis
Evidence in the reference record: computational

Summary (from the reference record of this pathway):
General Background The essential ribonucleoside triphosphates (UTP and CTP) can be synthesized either de novo (see superpathway of pyrimidine ribonucleotides de novo biosynthesis) or by utilizing free pyrimidine bases (uracil and cytosine) or their nucleosides (uridine and cytidine) by importing them from the environment. Both free bases and nucleosides can be imported into the cell by specialized transporters [PMID 8982282, 22616996, 22857534]. On the other hand, nucleotides (which are phosphorylated) can not be imported due to their negative charge, and thus can not be salvaged from the environment. Salvage is very important for many types of organisms and cells. Studies with the plant Arabidopsis thaliana showed that uracil salvage is necessary for early development [PMID 19563437] and that uridine salvage plays a crucial role in photoassimilate allocation and partioning [PMID 21828290]. The inability to salvage uracil caused a light-dependent dramatic pale-green to albino phenotype, dwarfism and the inability to produce viable progeny in loss-of-function mutants [PMID 19563437]. In mammals it is generally accepted that only the liver and kidney maintain de novo pyrimidine and purine synthesis, and supply other tissues and organs, including the brain, with pyrimidine nucleosides (mainly uridine) and purine nucleosides and bases for nucleotide synthesis [PMID 11782482, 15772079, 16769123]. Any of the pyrimidine bases and pyrimidine nucleosides can in theory serve as a total source of pyrimidine for ribonucleoside triphosphates biosynthesis (and subsequently for deoxyribonucleoside triphosphates synthesis). It is well documented that yeast prefer to salvage nucleobases, while animals prefer the salvage of nucleosides. About This Pathway The key enzyme in the salvage of the pyrimidine nucleobase uracil is (uracil phosphoribosyltransferase (EC 2.4.2.9) (UPRT), which transfers a phosphoribosyl group from 5-phospho-α-D-ribose 1-diphosphate (PRPP) to uracil, generating UMP in a single step. The enzyme is found in archaea, bacteria, lower eukaryotes and plants [PMID 16660311, 216696, 2189783, 8856065, 11773618, 14658380]. This pathway was shown to be the major route for uracil salvage in potato tubers [PMID 12244448]. Mammals lack the enzyme, and thereby are unable to perform the one-step salvage of uracil [PMID 15685165] and are limited to recycling pyrimidine nucleosides via uridine kinases (see pyrimidine ribonucleosides salvage I). Some archaea, bacteria and lower eukaryotes that possess the enzyme cytosine deaminase (EC 3.5.4.1) are also able to salvage exogenously supplied cytosine by converting it to uracil (see pyrimidine nucleobases salvage II). Once the nucleobases are converted to UMP, it can be phosphorylated to form the RNA building blocks UTP and CTP by the enzymes that participate in the de novo biosynthetic pathway, as described in the pathway UTP and CTP de novo biosynthesis.
